Thiamine metabolism - Agrobacterium larrymoorei
KEGG pathway alf00730
Organism: Agrobacterium larrymoorei (Prokaryotes > Bacteria > Alphaproteobacteria > Agrobacterium)
The steps and any description are KEGG's general ones. This genome's genes are matched to them by orthology.
Class: Metabolism > Metabolism of cofactors and vitamins

[Thiamine salvage pathway, HMP/HET => TMP (module M00899, complete in this genome)]
Step 1: 5-(2-Hydroxyethyl)-4-methylthiazole => 4-Methyl-5-(2-phosphooxyethyl)thiazole. ATP + 5-(2-Hydroxyethyl)-4-methylthiazole <=> ADP + 4-Methyl-5-(2-phosphooxyethyl)thiazole (R04448, EC 2.7.1.50). Catalysed by hydroxyethylthiazole kinase: CFBP5473_19920.
Step 2: New starting compound: 4-Amino-5-hydroxymethyl-2-methylpyrimidine => 4-Amino-2-methyl-5-(phosphooxymethyl)pyrimidine. ATP + 4-Amino-5-hydroxymethyl-2-methylpyrimidine <=> ADP + 4-Amino-2-methyl-5-(phosphooxymethyl)pyrimidine (R03471, EC 2.7.1.49). Catalysed by hydroxymethylpyrimidine/phosphomethylpyrimidine kinase: thiD (CFBP5473_19910).
Step 3: 4-Amino-2-methyl-5-(phosphooxymethyl)pyrimidine => 4-Amino-5-hydroxymethyl-2-methylpyrimidine diphosphate. ATP + 4-Amino-2-methyl-5-(phosphooxymethyl)pyrimidine <=> ADP + 4-Amino-5-hydroxymethyl-2-methylpyrimidine diphosphate (R04509, EC 2.7.4.7). Catalysed by hydroxymethylpyrimidine/phosphomethylpyrimidine kinase: thiD.
Step 4: 4-Amino-5-hydroxymethyl-2-methylpyrimidine diphosphate + 4-Methyl-5-(2-phosphooxyethyl)thiazole => Thiamin monophosphate. 4-Amino-5-hydroxymethyl-2-methylpyrimidine diphosphate + 4-Methyl-5-(2-phosphooxyethyl)thiazole <=> Diphosphate + Thiamin monophosphate (R03223, EC 2.5.1.3). Catalysed by thiamine-phosphate pyrophosphorylase: CFBP5473_03300, thiE (CFBP5473_19915).

[Thiamine biosynthesis, prokaryotes, AIR (+ DXP/glycine) => TMP/TPP (module M00895, partly present)]
Step 1: Sulfur-carrier protein => Adenylyl-[sulfur-carrier protein]. Reaction R07459. No gene is listed for this step.
Step 2: Adenylyl-[sulfur-carrier protein] => Thiocarboxy-[sulfur-carrier protein]. Reaction R07461. No gene is listed for this step.
Step 3: New starting compound: Glycine => Iminoglycine. Glycine + Oxygen <=> Iminoglycine + Hydrogen peroxide (R07463, EC 1.4.3.19). Catalysed by glycine oxidase: thiO (CFBP5473_02500), CFBP5473_03780.
Step 4: 1-Deoxy-D-xylulose 5-phosphate + Iminoglycine + Thiocarboxy-[sulfur-carrier protein] => 2-[(2R,5Z)-2-Carboxy-4-methylthiazol-5(2H)-ylidene]ethyl phosphate. 1-Deoxy-D-xylulose 5-phosphate + Iminoglycine + Thiocarboxy-[sulfur-carrier protein] <=> 2-[(2R,5Z)-2-Carboxy-4-methylthiazol-5(2H)-ylidene]ethyl phosphate + Sulfur-carrier protein + 2 H2O (R10247, EC 2.8.1.10). Catalysed by thiazole synthase: CFBP5473_02510.
Step 5: 2-[(2R,5Z)-2-Carboxy-4-methylthiazol-5(2H)-ylidene]ethyl phosphate => 2-(2-Carboxy-4-methylthiazol-5-yl)ethyl phosphate. Reaction R09977. No gene is listed for this step.
Step 6: New starting compound: Aminoimidazole ribotide => 4-Amino-2-methyl-5-(phosphooxymethyl)pyrimidine. Aminoimidazole ribotide + S-Adenosyl-L-methionine <=> 4-Amino-2-methyl-5-(phosphooxymethyl)pyrimidine + 5'-Deoxyadenosine + L-Methionine + Formate + CO (R03472, EC 4.1.99.17). Catalysed by phosphomethylpyrimidine synthase: thiC (CFBP5473_02495).
Step 7: 4-Amino-2-methyl-5-(phosphooxymethyl)pyrimidine => 4-Amino-5-hydroxymethyl-2-methylpyrimidine diphosphate. Reaction R04509 (thiD), as in step 3 of module M00899.
Step 8: 4-Amino-5-hydroxymethyl-2-methylpyrimidine diphosphate + 2-(2-Carboxy-4-methylthiazol-5-yl)ethyl phosphate => Thiamin monophosphate. 4-Amino-5-hydroxymethyl-2-methylpyrimidine diphosphate + 2-(2-Carboxy-4-methylthiazol-5-yl)ethyl phosphate <=> Thiamin monophosphate + Diphosphate + CO2 (R10712, EC 2.5.1.3). Catalysed by thiamine-phosphate pyrophosphorylase: CFBP5473_03300, thiE.
Step 9: Thiamin monophosphate => Thiamin diphosphate. Reaction R00617. No gene is listed for this step.

[Further reactions]
Thiamin monophosphate => Thiamine. Thiamin monophosphate + H2O <=> Thiamine + Orthophosphate (R02135, EC 3.1.3.1). Catalysed by alkaline phosphatase: CFBP5473_00605.
Thiamine => Thiamin diphosphate. ATP + Thiamine <=> AMP + Thiamin diphosphate (R00619, EC 2.7.6.2). Catalysed by thiamine pyrophosphokinase: CFBP5473_01870.
Thiamin diphosphate => Thiamin triphosphate. Thiamin diphosphate + ADP <=> Thiamin triphosphate + AMP (R11319, EC 2.7.4.3). Catalysed by adenylate kinase: CFBP5473_06360.
D-Glyceraldehyde 3-phosphate + Pyruvate => 1-Deoxy-D-xylulose 5-phosphate. Pyruvate + D-Glyceraldehyde 3-phosphate <=> 1-Deoxy-D-xylulose 5-phosphate + CO2 (R05636, EC 2.2.1.7). Catalysed by 1-deoxy-D-xylulose-5-phosphate synthase: CFBP5473_11960.
[Enzyme]-cysteine + L-Cysteine => [Enzyme]-S-sulfanylcysteine. [Enzyme]-cysteine + L-Cysteine <=> [Enzyme]-S-sulfanylcysteine + L-Alanine (R07460, EC 2.8.1.7). Catalysed by cysteine desulfurase: CFBP5473_07110, dndA (CFBP5473_23095).

[Modules complete in this genome]
Thiamine salvage pathway, HMP/HET => TMP (M00899)
